One subsystem of 2817477.3 (emmamglass/ProbioticsAndWomensHealth), a genome-scale metabolic model of Bacillus paramobilis: 7 reactions and 3 genes.
The model file names no subsystems; reactions are grouped by the subsystem or pathway that their identifiers have in BiGG, VMH, KEGG or MetaCyc, so a group may be only a fragment of its pathway.
Gene identifiers with a prefix, such as vir:X953_15095, appear to be sequence matches in KEGG and can belong to other species.

1. Estrone 3-sulfate sulfohydrolase, EC 3.1.6.1, 3.1.6.2
   Estrone 3-sulfate + H2O -> Estrone + Sulfate + H+  (cytosol)
   Genes: vir:X953_15095

2. Cortol:NAD+ oxidoreductase, EC 1.1.1.53
   Cortol + NAD <-> Urocortisol + NADH + H+  (cytosol)
   Genes: auh:AWM75_00685

3. Cortolone:NAD+ oxidoreductase, EC 1.1.1.53
   Cortolone + NAD <-> Urocortisone + NADH + H+  (cytosol)
   Genes: auh:AWM75_00685

4. 3Alpha,20Alpha,21-Trihydroxy-5Beta-Pregnane-11-One:Nad+ Oxidoreductase, EC 1.1.1.53
   3alpha,20alpha,21-Trihydroxy-5beta-pregnane-11-one + NAD <-> 5beta-Pregnane-3alpha,21-diol-11,20-dione + NADH + H+  (cytosol)
   Genes: auh:AWM75_00685

5. Pregnanediol:NAD+ oxidoreductase, EC 1.1.1.53
   Diol + NAD <-> 3alpha-Hydroxy-5beta-pregnane-20-one + NADH + H+  (cytosol)
   Genes: auh:AWM75_00685

6. 5alpha-pregnane-3,20-dione:NADP+ 5-oxidoreductase, EC 1.3.1.22, 1.3.1.30
   5alpha-Pregnane-3,20-dione + NADP <-> Progesterone + NADPH + H+  (cytosol)
   Genes: lla:L176238

7. 5alpha-Dihydrodeoxycorticosterone:NADP+ 5-oxidoreductase, EC 1.3.1.30
   DOC + NADPH + H+ <-> Allopregnane-21-ol-3,20-dione + NADP  (cytosol)
   Genes: lla:L176238

Subsystem: Steroid hormone biosynthesis